# Fructose and mannose metabolism - Methylogaea oryzae
KEGG pathway moz00051
Organism: Methylogaea oryzae (Prokaryotes > Bacteria > other Gammaproteobacteria > Methylogaea)
Projected from a reference pathway through KEGG orthologs, so not all of it need apply to this organism.
Only part of this genome's gene assignments is listed here.
Class: Metabolism > Carbohydrate metabolism

GDP-Man biosynthesis, Fru-6P => GDP-Man (module M01000, complete in this genome):
1) D-Fructose 6-phosphate <=> D-Mannose 6-phosphate. D-Mannose 6-phosphate <=> D-Fructose 6-phosphate (R00772, EC 5.3.1.8). Catalysed by mannose-1-phosphate guanylyltransferase / mannose-6-phosphate isomerase: MoryE10_16120.
2) D-Mannose 6-phosphate <=> D-Mannose 1-phosphate (R01818, EC 5.4.2.8). Catalysed by phosphomannomutase: MoryE10_16110.
3) D-Mannose 1-phosphate => GDP-mannose. GTP + D-Mannose 1-phosphate <=> Diphosphate + GDP-mannose (R00885, EC 2.7.7.13). Catalysed by mannose-1-phosphate guanylyltransferase / mannose-6-phosphate isomerase: MoryE10_16120.

GDP-L-Fuc biosynthesis, GDP-Man => GDP-L-Fuc (module M01016, complete in this genome):
1) GDP-mannose => GDP-4-dehydro-6-deoxy-D-mannose. GDP-mannose <=> GDP-4-dehydro-6-deoxy-D-mannose + H2O (R00888, EC 4.2.1.47). Catalysed by GDPmannose 4,6-dehydratase: gmd (MoryE10_16080).
2) GDP-4-dehydro-6-deoxy-D-mannose => GDP-L-fucose. GDP-L-fucose + NADP+ <=> GDP-4-dehydro-6-deoxy-D-mannose + NADPH + H+ (R05692, EC 1.1.1.271). Catalysed by GDP-L-fucose synthase: fcl (MoryE10_16070).

Further reactions:
  D-Fructose => D-Fructose 6-phosphate. ATP + D-Fructose <=> ADP + D-Fructose 6-phosphate (R00760, EC 2.7.1.4). Catalysed by fructokinase: MoryE10_16230.
  D-Fructose 1,6-bisphosphate => D-Fructose 6-phosphate. D-Fructose 1,6-bisphosphate + H2O <=> D-Fructose 6-phosphate + Orthophosphate (R00762, EC 3.1.3.11). Catalysed by fructose-1,6-bisphosphatase I: fbp (MoryE10_33880).
  D-Fructose 6-phosphate <=> D-Fructose 1,6-bisphosphate. Diphosphate + D-Fructose 6-phosphate <=> Orthophosphate + D-Fructose 1,6-bisphosphate (R00764, EC 2.7.1.90). Catalysed by diphosphate-dependent phosphofructokinase: pfk (MoryE10_23740).
  D-Fructose 1,6-bisphosphate <=> D-Glyceraldehyde 3-phosphate. D-Fructose 1,6-bisphosphate <=> Glycerone phosphate + D-Glyceraldehyde 3-phosphate (R01068, EC 4.1.2.13). Catalysed by fructose-bisphosphate aldolase, class II: fbaA (MoryE10_11690), fba (MoryE10_33170).
  D-Glyceraldehyde 3-phosphate <=> Glycerone phosphate (R01015, EC 5.3.1.1). Catalysed by triosephosphate isomerase (TIM): tpiA-1 (MoryE10_08510).
  D-Fructose 1-phosphate <=> Glycerone phosphate + D-Glyceraldehyde (R02568, EC 4.1.2.13). Catalysed by fructose-bisphosphate aldolase, class II: fbaA, fba.

Modules complete in this genome:
  GDP-L-Fuc biosynthesis, GDP-Man => GDP-L-Fuc (M01016)
  GDP-Man biosynthesis, Fru-6P => GDP-Man (M01000)
